Lipopolysaccharide biosynthesis in Dickeya fangzhongdai

Class: Bacterial outer membrane biogenesis. Proteins placed by automatic annotation (unreviewed entries).

Member: 3-deoxy-manno-octulosonate-8-phosphatase (EC 3.1.3.45). Genes: CVE23_01595 (A0A2K8QH02)
  3-deoxy-alpha-D-manno-2-octulosonate-8-phosphate + H2O = 3-deoxy-alpha-D-manno-oct-2-ulosonate + phosphate [RHEA:11500]
Member: 3-deoxy-8-phosphooctulonate synthase (EC 2.5.1.55). Genes: kdsA (CVE23_11500, A0A2K8QM01)
  D-arabinose 5-phosphate + phosphoenolpyruvate + H2O = 3-deoxy-alpha-D-manno-2-octulosonate-8-phosphate + phosphate [RHEA:14053]
Member: UDP-4-amino-4-deoxy-L-arabinose formyltransferase (EC 2.1.2.13); UDP-glucuronic acid oxidase (UDP-4-keto-hexauronic acid decarboxylating) (EC 1.1.1.305). Genes: arnA (CVE23_22445, A0A2K8QUQ4)
  UDP-4-amino-4-deoxy-beta-L-arabinose + (6R)-10-formyltetrahydrofolate = UDP-4-deoxy-4-formamido-beta-L-arabinose + (6S)-5,6,7,8-tetrahydrofolate + H(+) [RHEA:24706]
  UDP-alpha-D-glucuronate + NAD(+) = UDP-beta-L-threo-pentopyranos-4-ulose + CO2 + NADH [RHEA:24702]
Member: UDP-4-amino-4-deoxy-L-arabinose aminotransferase (EC 2.6.1.87). Genes: arnB (CVE23_22435, A0A2K8QTR4)
  UDP-4-amino-4-deoxy-beta-L-arabinose + 2-oxoglutarate = UDP-beta-L-threo-pentopyranos-4-ulose + L-glutamate [RHEA:24710]
Member: undecaprenyl-phosphate 4-deoxy-4-formamido-L-arabinose transferase (EC 2.4.2.53). Genes: arnC (CVE23_22440, A0A2K8QSN1)
  UDP-4-deoxy-4-formamido-beta-L-arabinose + di-trans,octa-cis-undecaprenyl phosphate = 4-deoxy-4-formamido-alpha-L-arabinopyranosyl di-trans,octa-cis-undecaprenyl phosphate + UDP [RHEA:27722]
Member: 4-deoxy-4-formamido-L-arabinose-phosphoundecaprenol deformylase (EC 3.5.1.n3). Genes: arnD (CVE23_22450, A0A2K8QSL0)
  4-deoxy-4-formamido-alpha-L-arabinopyranosyl di-trans,octa-cis-undecaprenyl phosphate + H2O = 4-amino-4-deoxy-alpha-L-arabinopyranosyl di-trans,octa-cis-undecaprenyl phosphate + formate [RHEA:27734]
Member: Kdo2-lipid IVA acyltransferase (EC 2.3.1.241). Genes: lpxL (CVE23_13950, A0A2K8QN88)
  an alpha-Kdo-(2->4)-alpha-Kdo-(2->6)-lipid IVA + a fatty acyl-[ACP] = an alpha-Kdo-(2->4)-alpha-Kdo-(2->6)-(acyl)-lipid IVA + holo-[ACP] [RHEA:69396]
Member: acyl-Kdo2-lipid IVA acyltransferase (EC 2.3.1.243). Genes: msbB (CVE23_10645, A0A2K8QLJ6)
  an alpha-Kdo-(2->4)-alpha-Kdo-(2->6)-(acyl)-lipid IVA + a fatty acyl-[ACP] = an alpha-Kdo-(2->4)-alpha-Kdo-(2->6)-lipid A + holo-[ACP] [RHEA:69400]
Member: Kdo2-lipid IVA palmitoleoyltransferase (EC 2.3.1.242). Genes: lpxP (CVE23_03980, A0A2K8QUV8)
  an alpha-Kdo-(2->4)-alpha-Kdo-(2->6)-lipid IVA + a fatty acyl-[ACP] = an acyl-alpha-Kdo-(2->4)-alpha-Kdo-(2->6)-lipid IVA + holo-[ACP] [RHEA:74287]
Member: Kdo2-lipid A phosphotransferase (EC 2.7.4.29). Genes: lpxT (CVE23_09600, A0A2K8QL18)
  an alpha-Kdo-(2->4)-alpha-Kdo-(2->6)-lipid A + di-trans,octa-cis-undecaprenyl diphosphate = an alpha-D-Kdo-(2->4)-alpha-D-Kdo-(2->6)-lipid A 1-diphosphate + di-trans,octa-cis-undecaprenyl phosphate [RHEA:74291]
Other members. Genes: arnE (CVE23_22460, A0A2K8QSN7), arnF (CVE23_22465, A0A2K8QSQ1)
